MapMan bin: Cell cycle organisation > mitosis and meiosis > chromatin condensation > condensin I complex
Species: Utricularia gibba
Database: MapMan bin assignment (PLAZA 5.0)
Identifier: 13.3.1.2
Parent bin: Cell cycle organisation > mitosis and meiosis > chromatin condensation
Child terms with annotated genes: Cell cycle organisation > mitosis and meiosis > chromatin condensation > condensin I complex > component CAP-D2A (1); Cell cycle organisation > mitosis and meiosis > chromatin condensation > condensin I complex > component CAP-G (1); Cell cycle organisation > mitosis and meiosis > chromatin condensation > condensin I complex > component CAP-H (1)

Cell cycle organisation > mitosis and meiosis > chromatin condensation > condensin I complex > component CAP-D2A (1):
unitig_21.g20921

Cell cycle organisation > mitosis and meiosis > chromatin condensation > condensin I complex > component CAP-G (1):
unitig_0.g2645

Cell cycle organisation > mitosis and meiosis > chromatin condensation > condensin I complex > component CAP-H (1):
unitig_60.g25819
